Selenocysteinyl-tRNA(Sec) biosynthesis in Paramixta manurensis

Class: Aminoacyl-tRNA biosynthesis. Proteins placed by automatic annotation (unreviewed entries).

Sub-pathway: L-seryl-tRNA(Sec) from L-serine and tRNA(Sec)
Step 1 of 1: serine--tRNA ligase (EC 6.1.1.11). Genes: serS (PMPD1_1647, A0A6M8U7C1)
  tRNA(Ser) + L-serine + ATP = L-seryl-tRNA(Ser) + AMP + diphosphate + H(+) [RHEA:12292]
  tRNA(Sec) + L-serine + ATP = L-seryl-tRNA(Sec) + AMP + diphosphate + H(+) [RHEA:42580]

Sub-pathway: selenocysteinyl-tRNA(Sec) from L-seryl-tRNA(Sec) (bacterial route)
Step 1 of 1: L-seryl-tRNA(Sec) selenium transferase (EC 2.9.1.1). Genes: selA (PMPD1_0097, A0A6M8U6G1)
  L-seryl-tRNA(Sec) + selenophosphate + H(+) = L-selenocysteinyl-tRNA(Sec) + phosphate [RHEA:22728]
